D-Glutamine and D-glutamate metabolism in Photobacterium phosphoreum
Subsystem of Photobacterium_phosphoreum_S20_bc16_testmultiplegenomes (TheMEMOLab/SalmonMicrobialGenomeAtlas_SMGA), a genome-scale metabolic model of Photobacterium phosphoreum. It holds 3 reactions and 3 genes.
The model file names no subsystems; reactions are grouped by the subsystem or pathway that their identifiers have in BiGG, VMH, KEGG or MetaCyc, so a group may be only a fragment of its pathway.

1. glutamate racemase, EC 5.1.1.3
   L-Glutamate ⇌ D-Glutamate  (cytosol)
   Genes: Photobacterium_phosphoreum_S20_bc16__testmultiplegenomes.RAST.CDS.1638

2. UDP N acetylmuramoyl L alanine D glutamate ligaseADP forming, EC 6.3.2.9
   ATP + D-Glutamate + UDP-N-acetylmuramoyl-L-alanine → H+ + ADP + Phosphate + UDP-N-acetylmuramoyl-L-alanyl-D-glutamate  (cytosol)
   Genes: Photobacterium_phosphoreum_S20_bc16__testmultiplegenomes.RAST.CDS.2151

3. UDP N acetylmuramate L alanine ligase ADP forming, EC 6.3.2.8
   ATP + L-Alanine + UDP-N-acetylmuramate → H+ + ADP + Phosphate + UDP-N-acetylmuramoyl-L-alanine  (cytosol)
   Genes: Photobacterium_phosphoreum_S20_bc16__testmultiplegenomes.RAST.CDS.2154